One subsystem of EMBL GEMs Streptomyces oceani SCSIO 02100, a genome-scale metabolic model of Streptomyces oceani SCSIO 02100: 4 reactions and 6 genes.
The model file names no subsystems; reactions are grouped by the subsystem or pathway that their identifiers have in BiGG, VMH, KEGG or MetaCyc, so a group may be only a fragment of its pathway.

- L-Glutamine + H2O => L-Glutamate + Ammonium in the cytosol. Glutaminase (EC 6.3.5.5), encoded by WP_070197889.1.
- L-Glutamate + H2O + NAD+ => 2-Oxoglutarate + H+ + NADH + Ammonium in the cytosol. Glutamate dehydrogenase  NAD (EC 1.4.1.4), encoded by WP_070196850.1 or WP_070196888.1.
- L-Glutamate + H2O + NADP+ <=> 2-Oxoglutarate + H+ + NADPH + Ammonium in the cytosol. Glutamate dehydrogenase (NADP) (EC 1.4.1.4), encoded by WP_070196255.1.
- 2-Oxoglutarate + L-Glutamine + H+ + NADPH => 2 L-Glutamate + NADP+ in the cytosol. Glutamate synthase (NADPH) (EC 1.4.1.13), encoded by WP_070197563.1 and WP_079166693.1.

Genes: WP_070196850.1, WP_070196888.1, WP_070196255.1, WP_070197889.1, WP_070197563.1, WP_079166693.1

Subsystem: Glutamate metabolism